Organism: Hyphomonas atlantica. Proteins placed by automatic annotation (unreviewed entries).

Member: 4-hydroxybenzoate polyprenyltransferase (EC 2.5.1.39). Genes: ubiA (HY36_07875, A0A059DZ35)
  all-trans-octaprenyl diphosphate + 4-hydroxybenzoate = 4-hydroxy-3-(all-trans-octaprenyl)benzoate + diphosphate [RHEA:27782]
Member: 2-methoxy-6-polyprenyl-1,4-benzoquinol methylase (EC 2.1.1.201); demethylmenaquinone methyltransferase (EC 2.1.1.163). Genes: ubiE (HY36_13635, A0A059E9T4)
  a 2-methoxy-6-(all-trans-polyprenyl)benzene-1,4-diol + S-adenosyl-L-methionine = a 5-methoxy-2-methyl-3-(all-trans-polyprenyl)benzene-1,4-diol + S-adenosyl-L-homocysteine + H(+) [RHEA:28286]
  a 2-demethylmenaquinol + S-adenosyl-L-methionine = a menaquinol + S-adenosyl-L-homocysteine + H(+) [RHEA:42640]
Member: 3-demethylubiquinol 3-O-methyltransferase (EC 2.1.1.64); 2-polyprenyl-6-hydroxyphenol methylase (EC 2.1.1.222). Genes: ubiG (HY36_04515, A0A059E2H2)
  a 3-demethylubiquinol + S-adenosyl-L-methionine = a ubiquinol + S-adenosyl-L-homocysteine + H(+) [RHEA:44380]
  a 3-(all-trans-polyprenyl)benzene-1,2-diol + S-adenosyl-L-methionine = a 2-methoxy-6-(all-trans-polyprenyl)phenol + S-adenosyl-L-homocysteine + H(+) [RHEA:31411]
Other members. Genes: HY36_14710 (A0A059E6J2)

Pathway: ubiquinone biosynthesis (cofactor biosynthesis) in Hyphomonas atlantica.
